Organism: Gossypium hirsutum
Source: MapMan bin assignment (PLAZA 5.0)

Genes assigned to this bin (2):
- Gohir.A02G129100
- Gohir.D03G039900

MapMan bin: RNA processing > RNA modification > tRNA methylation > tRNA cytidine-methyltransferase (TRM4)
Identifier: 16.5.7.9
Parent bin: RNA processing > RNA modification > tRNA methylation
